Ubiquinone biosynthesis in Cyclospora cayetanensis

Class: Cofactor biosynthesis. Proteins placed by automatic annotation (unreviewed entries).

Member: 2-methoxy-6-polyprenyl-1,4-benzoquinol methylase (EC 2.1.1.201). Genes: cyc_06773 (A0A1D3CUG6), LOC34622866 (A0A6P6RUH8)
  a 2-methoxy-6-(all-trans-polyprenyl)benzene-1,4-diol + S-adenosyl-L-methionine = a 5-methoxy-2-methyl-3-(all-trans-polyprenyl)benzene-1,4-diol + S-adenosyl-L-homocysteine + H(+) [RHEA:28286]
Member: 4-hydroxybenzoate polyprenyltransferase (EC 2.5.1.39). Genes: LOC113147481 (A0A6P6S3Y5)
  an all-trans-polyprenyl diphosphate + 4-hydroxybenzoate = a 4-hydroxy-3-(all-trans-polyprenyl)benzoate + diphosphate [RHEA:44504]
Member: 4-hydroxy-3-methoxy-5-polyprenylbenzoate decarboxylase (EC 4.1.1.130). Genes: cyc_00154 (A0A1D3D099), LOC34617371 (A0A6P6RVX1)
  a 4-hydroxy-3-methoxy-5-(all-trans-polyprenyl)benzoate + H(+) = a 2-methoxy-6-(all-trans-polyprenyl)phenol + CO2 [RHEA:81179]
